Pathway: Purine metabolism - Chryseobacterium daecheongense
KEGG pathway cdae00230
Organism: Chryseobacterium daecheongense (Prokaryotes > Bacteria > Bacteroidota > Chryseobacterium)
The steps and any description are KEGG's general ones. This genome's genes are matched to them by orthology.
Class: Metabolism > Nucleotide metabolism

De novo purine biosynthesis, PRPP + glutamine => IMP (module M00048, complete in this genome):
1. 5-Phospho-alpha-D-ribose 1-diphosphate + L-Glutamine => 5-Phosphoribosylamine. 5-Phosphoribosylamine + Diphosphate + L-Glutamate <=> L-Glutamine + 5-Phospho-alpha-D-ribose 1-diphosphate + H2O (R01072, EC 2.4.2.14). Catalysed by amidophosphoribosyltransferase: purF (MUU74_13825).
2. 5-Phosphoribosylamine => 5'-Phosphoribosylglycinamide. ATP + 5-Phosphoribosylamine + Glycine <=> ADP + Orthophosphate + 5'-Phosphoribosylglycinamide (R04144, EC 6.3.4.13). Catalysed by phosphoribosylamine---glycine ligase: purD (MUU74_15600).
3. 5'-Phosphoribosylglycinamide => 5'-Phosphoribosyl-N-formylglycinamide. 10-Formyltetrahydrofolate + 5'-Phosphoribosylglycinamide <=> Tetrahydrofolate + 5'-Phosphoribosyl-N-formylglycinamide (R04325, EC 2.1.2.2). Catalysed by phosphoribosylglycinamide formyltransferase 1: purN (MUU74_15610).
4. 5'-Phosphoribosyl-N-formylglycinamide => 2-(Formamido)-N1-(5'-phosphoribosyl)acetamidine. ATP + 5'-Phosphoribosyl-N-formylglycinamide + L-Glutamine + H2O <=> ADP + Orthophosphate + 2-(Formamido)-N1-(5'-phosphoribosyl)acetamidine + L-Glutamate (R04463, EC 6.3.5.3). Catalysed by phosphoribosylformylglycinamidine synthase: MUU74_11520.
5. 2-(Formamido)-N1-(5'-phosphoribosyl)acetamidine => Aminoimidazole ribotide. ATP + 2-(Formamido)-N1-(5'-phosphoribosyl)acetamidine <=> ADP + Orthophosphate + Aminoimidazole ribotide (R04208, EC 6.3.3.1). Catalysed by phosphoribosylformylglycinamidine cyclo-ligase: purM (MUU74_15615).
6. Aminoimidazole ribotide => 5-Carboxyamino-1-(5-phospho-D-ribosyl)imidazole. ATP + Aminoimidazole ribotide + HCO3- <=> ADP + Orthophosphate + 5-Carboxyamino-1-(5-phospho-D-ribosyl)imidazole (R07404, EC 6.3.4.18). Catalysed by 5-(carboxyamino)imidazole ribonucleotide synthase: MUU74_10605.
7. 5-Carboxyamino-1-(5-phospho-D-ribosyl)imidazole <=> 1-(5-Phospho-D-ribosyl)-5-amino-4-imidazolecarboxylate (R07405, EC 5.4.99.18). Catalysed by 5-(carboxyamino)imidazole ribonucleotide mutase: purE (MUU74_10615).
8. 1-(5-Phospho-D-ribosyl)-5-amino-4-imidazolecarboxylate <=> 1-(5'-Phosphoribosyl)-5-amino-4-(N-succinocarboxamide)-imidazole. ATP + 1-(5-Phospho-D-ribosyl)-5-amino-4-imidazolecarboxylate + L-Aspartate <=> ADP + Orthophosphate + 1-(5'-Phosphoribosyl)-5-amino-4-(N-succinocarboxamide)-imidazole (R04591, EC 6.3.2.6). Catalysed by phosphoribosylaminoimidazole-succinocarboxamide synthase: MUU74_13830.
9. 1-(5'-Phosphoribosyl)-5-amino-4-(N-succinocarboxamide)-imidazole <=> 1-(5'-Phosphoribosyl)-5-amino-4-imidazolecarboxamide. 1-(5'-Phosphoribosyl)-5-amino-4-(N-succinocarboxamide)-imidazole <=> Fumarate + 1-(5'-Phosphoribosyl)-5-amino-4-imidazolecarboxamide (R04559, EC 4.3.2.2). Catalysed by adenylosuccinate lyase: purB (MUU74_11510).
10. 1-(5'-Phosphoribosyl)-5-amino-4-imidazolecarboxamide => 1-(5'-Phosphoribosyl)-5-formamido-4-imidazolecarboxamide. 10-Formyltetrahydrofolate + 1-(5'-Phosphoribosyl)-5-amino-4-imidazolecarboxamide <=> Tetrahydrofolate + 1-(5'-Phosphoribosyl)-5-formamido-4-imidazolecarboxamide (R04560, EC 2.1.2.3). Catalysed by phosphoribosylaminoimidazolecarboxamide formyltransferase / IMP cyclohydrolase: purH (MUU74_15605).
11. 1-(5'-Phosphoribosyl)-5-formamido-4-imidazolecarboxamide <=> IMP. IMP + H2O <=> 1-(5'-Phosphoribosyl)-5-formamido-4-imidazolecarboxamide (R01127, EC 3.5.4.10). Catalysed by phosphoribosylaminoimidazolecarboxamide formyltransferase / IMP cyclohydrolase: purH.

Guanine ribonucleotide biosynthesis, IMP => GDP,GTP (module M00050, complete in this genome):
1. IMP => Xanthosine 5'-phosphate. IMP + NAD+ + H2O <=> Xanthosine 5'-phosphate + NADH + H+ (R01130, EC 1.1.1.205). Catalysed by IMP dehydrogenase: guaB (MUU74_06845).
2. Xanthosine 5'-phosphate => GMP. ATP + Xanthosine 5'-phosphate + Ammonia <=> AMP + Diphosphate + GMP (R01230, EC 6.3.5.2). Catalysed by GMP synthase (glutamine-hydrolysing): guaA (MUU74_15595). Alternatively: ATP + Xanthosine 5'-phosphate + L-Glutamine + H2O <=> AMP + Diphosphate + GMP + L-Glutamate (R01231, EC 6.3.5.2). Catalysed by GMP synthase (glutamine-hydrolysing): guaA.
3. GMP <=> GDP. ATP + GMP <=> ADP + GDP (R00332, EC 2.7.4.8). Catalysed by guanylate kinase: gmk (MUU74_08500).
4. GDP <=> GTP. ATP + GDP <=> ADP + GTP (R00330, EC 2.7.4.6). Catalysed by nucleoside-diphosphate kinase: MUU74_14790.

Adenine ribonucleotide biosynthesis, IMP => ADP,ATP (module M00049, complete in this genome):
1. IMP => N6-(1,2-Dicarboxyethyl)-AMP. GTP + IMP + L-Aspartate <=> GDP + Orthophosphate + N6-(1,2-Dicarboxyethyl)-AMP (R01135, EC 6.3.4.4). Catalysed by adenylosuccinate synthase: MUU74_00160.
2. N6-(1,2-Dicarboxyethyl)-AMP => AMP. N6-(1,2-Dicarboxyethyl)-AMP <=> Fumarate + AMP (R01083, EC 4.3.2.2). Catalysed by adenylosuccinate lyase: purB.
3. AMP <=> ADP. ATP + AMP <=> 2 ADP (R00127, EC 2.7.4.3). Catalysed by adenylate kinase: MUU74_00180.
4. ADP <=> ATP. ATP + NDP <=> ADP + Nucleoside triphosphate (R00331, EC 2.7.4.6). Catalysed by nucleoside-diphosphate kinase: MUU74_14790.

Deoxyribonucleotide biosynthesis, ADP/GDP/CDP/UDP => dATP/dGTP/dCTP/dUTP (module M00053, complete in this genome):
1. ADP => dADP. dADP + Thioredoxin disulfide + H2O <=> Thioredoxin + ADP (R02017, EC 1.17.4.1). Catalysed by ribonucleoside-diphosphate reductase alpha chain: MUU74_09230; ribonucleoside-diphosphate reductase beta chain: MUU74_09240.
2. dADP <=> dATP. ATP + dADP <=> ADP + dATP (R01137, EC 2.7.4.6). Catalysed by nucleoside-diphosphate kinase: MUU74_14790.
3. New starting compound: GDP => dGDP. dGDP + Thioredoxin disulfide + H2O <=> GDP + Thioredoxin (R02019, EC 1.17.4.1). Catalysed by ribonucleoside-diphosphate reductase alpha chain: MUU74_09230; ribonucleoside-diphosphate reductase beta chain: MUU74_09240.
4. dGDP <=> dGTP. ATP + dGDP <=> ADP + dGTP (R01857, EC 2.7.4.6). Catalysed by nucleoside-diphosphate kinase: MUU74_14790.
5. New starting compound: CDP => dCDP. dCDP + Thioredoxin disulfide + H2O <=> Thioredoxin + CDP (R02024, EC 1.17.4.1). Catalysed by ribonucleoside-diphosphate reductase alpha chain: MUU74_09230; ribonucleoside-diphosphate reductase beta chain: MUU74_09240.
6. dCDP => dCTP. ATP + dCDP <=> ADP + dCTP (R02326, EC 2.7.4.6). Catalysed by nucleoside-diphosphate kinase: MUU74_14790.
7. New starting compound: UDP => dUDP. dUDP + Thioredoxin disulfide + H2O <=> Thioredoxin + UDP (R02018, EC 1.17.4.1). Catalysed by ribonucleoside-diphosphate reductase alpha chain: MUU74_09230; ribonucleoside-diphosphate reductase beta chain: MUU74_09240.
8. dUDP => dUTP. ATP + dUDP <=> ADP + dUTP (R02331, EC 2.7.4.6). Catalysed by nucleoside-diphosphate kinase: MUU74_14790.

Guanine ribonucleotide degradation, GMP => Urate (module M00959, partly present):
1. GMP => Guanosine. GMP + H2O <=> Guanosine + Orthophosphate (R01227, EC 3.1.3.5). Catalysed by 5'-nucleotidase: MUU74_01395; 5'/3'-nucleotidase: surE (MUU74_05050).
2. Guanosine <=> Guanine. Guanosine + Orthophosphate <=> Guanine + alpha-D-Ribose 1-phosphate (R02147, EC 2.4.2.1). Catalysed by purine-nucleoside phosphorylase: deoD (MUU74_01610).
3. Guanine => Xanthine. Reaction R01676. No gene is listed for this step.
4. Xanthine => Urate. Reaction R02103 or R02107. No gene is listed for this step.

Further reactions:
- IMP => Inosine. IMP + H2O <=> Inosine + Orthophosphate (R01126, EC 3.1.3.5). Catalysed by 5'-nucleotidase: MUU74_01395; 5'/3'-nucleotidase: surE.
- AMP => Adenosine. AMP + H2O <=> Adenosine + Orthophosphate (R00183, EC 3.1.3.5). Catalysed by 5'-nucleotidase: MUU74_01395; 5'/3'-nucleotidase: surE.
- Inosine <=> Hypoxanthine. Inosine + Orthophosphate <=> Hypoxanthine + alpha-D-Ribose 1-phosphate (R01863, EC 2.4.2.1). Catalysed by purine-nucleoside phosphorylase: deoD.
- D-Ribose 5-phosphate => 5-Phospho-alpha-D-ribose 1-diphosphate. ATP + D-Ribose 5-phosphate <=> AMP + 5-Phospho-alpha-D-ribose 1-diphosphate (R01049, EC 2.7.6.1). Catalysed by ribose-phosphate pyrophosphokinase: MUU74_04315.
- 1-(5'-Phosphoribosyl)-5-amino-4-imidazolecarboxamide <=> 5-Amino-4-imidazolecarboxyamide. 1-(5'-Phosphoribosyl)-5-amino-4-imidazolecarboxamide + Diphosphate <=> 5-Amino-4-imidazolecarboxyamide + 5-Phospho-alpha-D-ribose 1-diphosphate (R04378, EC 2.4.2.7). Catalysed by adenine phosphoribosyltransferase: MUU74_04410.
- Hypoxanthine => IMP. IMP + Diphosphate <=> Hypoxanthine + 5-Phospho-alpha-D-ribose 1-diphosphate (R01132, EC 2.4.2.8). Catalysed by hypoxanthine phosphoribosyltransferase: MUU74_00175.
- Adenine <=> Deoxyadenosine. Deoxyadenosine + Orthophosphate <=> Adenine + 2-Deoxy-D-ribose 1-phosphate (R02557, EC 2.4.2.1). Catalysed by purine-nucleoside phosphorylase: deoD.
- Deoxyadenosine => dAMP. ATP + Deoxyadenosine <=> ADP + dAMP (R02089, EC 2.7.1.76). Catalysed by deoxyadenosine/deoxycytidine kinase: MUU74_11455.
- dAMP <=> dADP. ATP + dAMP <=> ADP + dADP (R01547, EC 2.7.4.3). Catalysed by adenylate kinase: MUU74_00180.
- dAMP <=> Deoxyadenosine. dAMP + H2O <=> Deoxyadenosine + Orthophosphate (R02088, EC 3.1.3.5). Catalysed by 5'-nucleotidase: MUU74_01395; 5'/3'-nucleotidase: surE.
- Deoxyinosine <=> Hypoxanthine. Deoxyinosine + Orthophosphate <=> Hypoxanthine + 2-Deoxy-D-ribose 1-phosphate (R02748, EC 2.4.2.1). Catalysed by purine-nucleoside phosphorylase: deoD.
- AMP <=> Adenine. AMP + Diphosphate <=> Adenine + 5-Phospho-alpha-D-ribose 1-diphosphate (R00190, EC 2.4.2.7). Catalysed by adenine phosphoribosyltransferase: MUU74_04410.
- Adenosine <=> Adenine. Adenosine + Orthophosphate <=> Adenine + alpha-D-Ribose 1-phosphate (R01561, EC 2.4.2.1). Catalysed by purine-nucleoside phosphorylase: deoD.
- Xanthine => Xanthosine 5'-phosphate. Xanthosine 5'-phosphate + Diphosphate <=> Xanthine + 5-Phospho-alpha-D-ribose 1-diphosphate (R02142, EC 2.4.2.8). Catalysed by hypoxanthine phosphoribosyltransferase: MUU74_00175.
- Xanthosine 5'-phosphate => Xanthosine. Xanthosine 5'-phosphate + H2O <=> Xanthosine + Orthophosphate (R02719, EC 3.1.3.5). Catalysed by 5'-nucleotidase: MUU74_01395; 5'/3'-nucleotidase: surE.
- Xanthosine <=> Xanthine. Xanthosine + Orthophosphate <=> Xanthine + alpha-D-Ribose 1-phosphate (R02297, EC 2.4.2.1). Catalysed by purine-nucleoside phosphorylase: deoD.
- ATP => dATP. ATP + Formate <=> dATP + CO2 + H2O (R11634, EC 1.1.98.6). Catalysed by ribonucleoside-triphosphate reductase (formate): nrdD (MUU74_17580).
- GMP => IMP. IMP + Ammonia + NADP+ <=> GMP + NADPH + H+ (R01134, EC 1.7.1.7). Catalysed by GMP reductase: MUU74_05075.
- Guanine => GMP. GMP + Diphosphate <=> Guanine + 5-Phospho-alpha-D-ribose 1-diphosphate (R01229, EC 2.4.2.8). Catalysed by hypoxanthine phosphoribosyltransferase: MUU74_00175.
- dGTP => dGMP. dGTP + H2O <=> dGMP + Diphosphate (R01855, EC 3.6.1.-). Catalysed by XTP/dITP diphosphohydrolase: rdgB (MUU74_16480).
- dGMP <=> Deoxyguanosine. dGMP + H2O <=> Deoxyguanosine + Orthophosphate (R01968, EC 3.1.3.5). Catalysed by 5'-nucleotidase: MUU74_01395; 5'/3'-nucleotidase: surE.
- dGMP <=> dGDP. ATP + dGMP <=> ADP + dGDP (R02090, EC 2.7.4.8). Catalysed by guanylate kinase: gmk.
- N6-Succino-2-amino-2'-deoxyadenylate => dZMP. N6-Succino-2-amino-2'-deoxyadenylate <=> dZMP + Fumarate (R12851, EC 4.3.2.2). Catalysed by adenylosuccinate lyase: purB.
- dZMP => dZDP. dZMP + ATP <=> dZDP + ADP (R12852, EC 2.7.4.8). Catalysed by guanylate kinase: gmk.
- dZDP => dZTP. dZDP + ATP <=> dZTP + ADP (R12853, EC 2.7.4.6). Catalysed by nucleoside-diphosphate kinase: MUU74_14790.
- Deoxyguanosine <=> Guanine. Deoxyguanosine + Orthophosphate <=> Guanine + 2-Deoxy-D-ribose 1-phosphate (R01969, EC 2.4.2.1). Catalysed by purine-nucleoside phosphorylase: deoD.
- dGTP => Deoxyguanosine. dGTP + H2O <=> Deoxyguanosine + Triphosphate (R01856, EC 3.1.5.1). Catalysed by dGTPase: MUU74_11875.
- GTP => Guanosine 3'-diphosphate 5'-triphosphate. ATP + GTP <=> AMP + Guanosine 3'-diphosphate 5'-triphosphate (R00429, EC 2.7.6.5). Catalysed by GTP diphosphokinase / guanosine-3',5'-bis(diphosphate) 3'-diphosphatase: MUU74_15400.
- Guanosine 3'-diphosphate 5'-triphosphate <=> Guanosine 3',5'-bis(diphosphate). Guanosine 3'-diphosphate 5'-triphosphate + H2O <=> Guanosine 3',5'-bis(diphosphate) + Orthophosphate (R03409, EC 3.6.1.11, 3.6.1.40). Catalysed by exopolyphosphatase / guanosine-5'-triphosphate,3'-diphosphate pyrophosphatase: MUU74_09775.
- Guanosine 3',5'-bis(diphosphate) <=> GDP. Guanosine 3',5'-bis(diphosphate) + H2O <=> GDP + Diphosphate (R00336, EC 3.1.7.2). Catalysed by GTP diphosphokinase / guanosine-3',5'-bis(diphosphate) 3'-diphosphatase: MUU74_15400.
- GTP => dGTP. GTP + Formate <=> dGTP + CO2 + H2O (R11633, EC 1.1.98.6). Catalysed by ribonucleoside-triphosphate reductase (formate): nrdD.
- IDP <=> ITP. ATP + IDP <=> ADP + ITP (R00722, EC 2.7.4.6). Catalysed by nucleoside-diphosphate kinase: MUU74_14790.
- ITP => IMP. ITP + H2O <=> IMP + Diphosphate (R00720, EC 3.6.1.66). Catalysed by XTP/dITP diphosphohydrolase: rdgB.
- alpha-D-Ribose 1-phosphate <=> D-Ribose 5-phosphate (R01057, EC 5.4.2.2). Catalysed by phosphoglucomutase: MUU74_13110.
- XTP => Xanthosine 5'-phosphate. XTP + H2O <=> Xanthosine 5'-phosphate + Diphosphate (R02720, EC 3.6.1.66). Catalysed by XTP/dITP diphosphohydrolase: rdgB.
- dIDP <=> dITP. ATP + dIDP <=> ADP + dITP (R03530, EC 2.7.4.6). Catalysed by nucleoside-diphosphate kinase: MUU74_14790.
- dITP => 2'-Deoxyinosine 5'-phosphate. dITP + H2O <=> 2'-Deoxyinosine 5'-phosphate + Diphosphate (R03531, EC 3.6.1.66). Catalysed by XTP/dITP diphosphohydrolase: rdgB.
- 3'-AMP => Adenosine. 3'-AMP + H2O <=> Adenosine + Orthophosphate (R01562, EC 3.1.3.6). Catalysed by 5'/3'-nucleotidase: surE.
- Guanosine 3'-phosphate => Guanosine. Guanosine 3'-phosphate + H2O <=> Guanosine + Orthophosphate (R02148, EC 3.1.3.6). Catalysed by 5'/3'-nucleotidase: surE.
- Sulfate => Adenylyl sulfate. ATP + Sulfate <=> Diphosphate + Adenylyl sulfate (R00529, EC 2.7.7.4). Catalysed by sulfate adenylyltransferase subunit 1: MUU74_13500; sulfate adenylyltransferase subunit 2: cysD (MUU74_13505).

Modules complete in this genome:
- De novo purine biosynthesis, PRPP + glutamine => IMP (M00048)
- Adenine ribonucleotide biosynthesis, IMP => ADP,ATP (M00049)
- Guanine ribonucleotide biosynthesis, IMP => GDP,GTP (M00050)
- Deoxyribonucleotide biosynthesis, ADP/GDP/CDP/UDP => dATP/dGTP/dCTP/dUTP (M00053)
- PRPP biosynthesis, ribose-5P => PRPP (M00005)
